Alanine and aspartate metabolism in Lachnospiraceae nov ERR2230083
Subsystem of AGORA2 Lachnospiraceae nov ERR2230083, a genome-scale metabolic model of Lachnospiraceae nov ERR2230083, version 2.01. It holds 8 reactions and 11 genes.
Reactions are grouped by the subsystem they have in other AGORA2 strains.

1. Alanine glyoxylate aminotransferase (irreversible), EC 2.6.1.44
   L-alanine + glyoxylate → Glycine + Pyruvate  (cytoplasm)
   Genes: ERR2230083.contigs.RAST.CDS.1397 and unknown gene

2. Alanine dehydrogenase (EC 1.4.1.1)
   L-alanine + Water + Nicotinamide adenine dinucleotide ⇌ proton + Nicotinamide adenine dinucleotide - reduced + Ammonium + Pyruvate  (cytoplasm)
   Genes: ERR2230083.contigs.RAST.CDS.865 or ERR2230083.contigs.RAST.CDS.2340

3. Alanine Racemase, EC 5.1.1.1
   L-alanine ⇌ D-alanine  (cytoplasm)
   Genes: ERR2230083.contigs.RAST.CDS.1408

4. D-alanine--D-alanine ligase (EC 6.3.2.4)
   2 D-alanine + ATP → ADP + D-Alanyl-D-alanine + proton + hydrogenphosphate  (cytoplasm)

5. Argininosuccinate Synthase, EC 6.3.4.5
   L-aspartate + ATP + L-citrulline → AMP + N(omega)-(L-Arginino)succinate + proton + Diphosphate  (cytoplasm)
   Genes: ERR2230083.contigs.RAST.CDS.2210 or ERR2230083.contigs.RAST.CDS.2611

6. Argininosuccinate Lyase, EC 4.3.2.1
   N(omega)-(L-Arginino)succinate ⇌ L-arginine + Fumarate  (cytoplasm)
   Genes: ERR2230083.contigs.RAST.CDS.1530

7. L-aspartase, EC 4.3.1.1
   L-aspartate → Fumarate + Ammonium  (cytoplasm)
   Genes: ERR2230083.contigs.RAST.CDS.2867

8. Aspartate Transaminase, EC 2.6.1.1
   2-Oxoglutarate + L-aspartate ⇌ L-glutamate + Oxaloacetate  (cytoplasm)
   Genes: ERR2230083.contigs.RAST.CDS.1781 or ERR2230083.contigs.RAST.CDS.1282 or ERR2230083.contigs.RAST.CDS.2788